NAD(+) biosynthesis in Streptomyces aurantiacus

Class: Cofactor biosynthesis. Proteins placed by automatic annotation (unreviewed entries).

Sub-pathway: iminoaspartate from L-aspartate (oxidase route)
Step 1 of 1: L-aspartate oxidase (EC 1.4.3.16). Genes: nadB (GCM10017557_46730, A0A7G1P7G2)
  L-aspartate + O2 = iminosuccinate + H2O2 [RHEA:25876]

Sub-pathway: nicotinate D-ribonucleotide from nicotinate
Step 1 of 1: nicotinate phosphoribosyltransferase (EC 6.3.4.21). Genes: GCM10017557_51620 (A0A7G1P3G0)
  5-phospho-alpha-D-ribose 1-diphosphate + nicotinate + ATP + H2O = nicotinate beta-D-ribonucleotide + ADP + phosphate + diphosphate [RHEA:36163]

Sub-pathway: quinolinate from L-kynurenine
Step 2 of 3: kynureninase (EC 3.7.1.3). Genes: kynU (GCM10017557_44930, A0A7G1P6Y7)
  3-hydroxy-L-kynurenine + H2O = 3-hydroxyanthranilate + L-alanine + H(+) [RHEA:25143]
  L-kynurenine + H2O = anthranilate + L-alanine + H(+) [RHEA:16813]

Sub-pathway: quinolinate from iminoaspartate
Step 1 of 1: quinolinate synthase (EC 2.5.1.72). Genes: nadA (GCM10017557_60410, A0A7G1P825)
  iminosuccinate + dihydroxyacetone phosphate = quinolinate + phosphate + 2 H2O + H(+) [RHEA:25888]

Sub-pathway: nicotinate D-ribonucleotide from quinolinate
Step 1 of 1: nicotinate-nucleotide diphosphorylase (carboxylating) (EC 2.4.2.19). Genes: GCM10017557_46740 (A0A7G1P9N3)
  nicotinate beta-D-ribonucleotide + CO2 + diphosphate = quinolinate + 5-phospho-alpha-D-ribose 1-diphosphate + 2 H(+) [RHEA:12733]

Sub-pathway: deamido-NAD(+) from nicotinate D-ribonucleotide
Step 1 of 1: nicotinate-nucleotide adenylyltransferase (EC 2.7.7.18). Genes: nadD (GCM10017557_55540, A0A7G1PC91)
  nicotinate beta-D-ribonucleotide + ATP + H(+) = deamido-NAD(+) + diphosphate [RHEA:22860]

Sub-pathway: NAD(+) from deamido-NAD(+) (L-Gln route)
Step 1 of 1: NAD(+) synthase (glutamine-hydrolyzing) (EC 6.3.5.1). Genes: nadE (GCM10017557_59630, A0A7G1PAV7)
  deamido-NAD(+) + L-glutamine + ATP + H2O = L-glutamate + AMP + diphosphate + NAD(+) + H(+) [RHEA:24384]
